Pathway: Vibrio cholerae infection - Vibrio owensii
KEGG pathway vow05110
Organism: Vibrio owensii (Prokaryotes > Bacteria > other Gammaproteobacteria > Vibrio)
Projected from a reference pathway through KEGG orthologs, so not all of it need apply to this organism.
Class: Human Diseases > Infectious disease: bacterial

Genes:
  A9237_15790: hemagglutinin [K08604; EC 3.4.24.25]
  A9237_19765: peptidase M4 [K08604; EC 3.4.24.25]
